Organism: Ensifer oleiphilus. Proteins placed by automatic annotation (unreviewed entries).

Sub-pathway: L-cysteine from L-serine
Step 1 of 2: serine O-acetyltransferase (EC 2.3.1.30). Genes: cysE (HT585_20230, A0A7Y6UQ06)
  L-serine + acetyl-CoA = O-acetyl-L-serine + CoA [RHEA:24560]

Pathway: L-cysteine biosynthesis (amino-acid biosynthesis) in Ensifer oleiphilus.
